Isopentenyl diphosphate biosynthesis via DXP pathway in Salmonella enterica subsp. arizonae

Class: Isoprenoid biosynthesis. Proteins placed by automatic annotation (unreviewed entries).

Sub-pathway: isopentenyl diphosphate from 1-deoxy-D-xylulose 5-phosphate
Step 1 of 6: 1-deoxy-D-xylulose-5-phosphate reductoisomerase (EC 1.1.1.267). Genes: dxr (NCTC7307_04534, A0A2X4U388)
  2-C-methyl-D-erythritol 4-phosphate + NADP(+) = 1-deoxy-D-xylulose 5-phosphate + NADPH + H(+) [RHEA:13717]
Step 3 of 6: 4-(cytidine 5'-diphospho)-2-C-methyl-D-erythritol kinase (EC 2.7.1.148). Genes: ipk (NCTC7307_02628, A0A2X4TUK7)
  4-CDP-2-C-methyl-D-erythritol + ATP = 4-CDP-2-C-methyl-D-erythritol 2-phosphate + ADP + H(+) [RHEA:18437]
Step 4 of 6: 2-C-methyl-D-erythritol 2,4-cyclodiphosphate synthase (EC 4.6.1.12). Genes: ygbB_1 (NCTC7307_01150, A0A2X4T2M4)
  4-CDP-2-C-methyl-D-erythritol 2-phosphate = 2-C-methyl-D-erythritol 2,4-cyclic diphosphate + CMP [RHEA:23864]
Step 5 of 6: (E)-4-hydroxy-3-methylbut-2-enyl-diphosphate synthase (flavodoxin) (EC 1.17.7.3). Genes: gcpE (NCTC7307_01536, A0A2X4TKR2)
  (2E)-4-hydroxy-3-methylbut-2-enyl diphosphate + oxidized [flavodoxin] + H2O + 2 H(+) = 2-C-methyl-D-erythritol 2,4-cyclic diphosphate + reduced [flavodoxin] [RHEA:43604]
